# Biosynthesis of siderophore group nonribosomal peptides - Kosakonia radicincitans
KEGG pathway krd01053
Organism: Kosakonia radicincitans (Prokaryotes > Bacteria > Enterobacteria > Kosakonia)
The steps and any description are KEGG's general ones. This genome's genes are matched to them by orthology.
Class: Metabolism > Metabolism of terpenoids and polyketides

[Reactions]
* Chorismate <=> Isochorismate (R01717, EC 5.4.4.2). Catalysed by isochorismate synthase: A3780_05985; menaquinone-specific isochorismate synthase: A3780_15825.
* Isochorismate => (2S,3S)-2,3-Dihydro-2,3-dihydroxybenzoate. Isochorismate + H2O <=> (2S,3S)-2,3-Dihydro-2,3-dihydroxybenzoate + Pyruvate (R03037, EC 3.3.2.1). Catalysed by bifunctional isochorismate lyase / aryl carrier protein: A3780_05995.
* (2S,3S)-2,3-Dihydro-2,3-dihydroxybenzoate => 2,3-Dihydroxybenzoate. (2S,3S)-2,3-Dihydro-2,3-dihydroxybenzoate + NAD+ <=> 2,3-Dihydroxybenzoate + NADH + H+ (R01505, EC 1.3.1.28). Catalysed by 2,3-dihydro-2,3-dihydroxybenzoate dehydrogenase: A3780_06000.
* 2,3-Dihydroxybenzoate => Enterochelin. 6 ATP + 3 2,3-Dihydroxybenzoate + 3 L-Serine <=> Enterochelin + 6 AMP + 6 Diphosphate (R07644, EC 6.3.2.14). Catalysed by bifunctional isochorismate lyase / aryl carrier protein: A3780_05995; enterobactin synthetase component D / holo-[acyl-carrier protein] synthase: A3780_05935; 2,3-dihydroxybenzoate---[aryl-carrier protein] ligase: entE (A3780_05990); L-serine---[L-seryl-carrier protein] ligase: entF (A3780_05955).

[Other genes on the map]
* A3780_06005: thioesterase [K24147]
